Vesicle trafficking > ER export trafficking
Calamus simplicifolius, MapMan bin assignment (PLAZA 5.0)

Identifier: 22.1
Parent bin: Vesicle trafficking
Child terms with annotated genes: Vesicle trafficking > ER export trafficking > Coat protein II (COPII) coatomer machinery (23); Vesicle trafficking > ER export trafficking > protein cargo receptor activities (23); Vesicle trafficking > ER export trafficking > vesicle tethering (18)

Vesicle trafficking > ER export trafficking > Coat protein II (COPII) coatomer machinery (23):
CALSI_Maker00002082 CALSI_Maker00004234 CALSI_Maker00006136 CALSI_Maker00006355 CALSI_Maker00008147 CALSI_Maker00013459 CALSI_Maker00013884 CALSI_Maker00018860 CALSI_Maker00025022 CALSI_Maker00026379 CALSI_Maker00032827 CALSI_Maker00033798 CALSI_Maker00036382 CALSI_Maker00037182 CALSI_Maker00037307 CALSI_Maker00038775 CALSI_Maker00042958 CALSI_Maker00044684 CALSI_Maker00048643 CALSI_Maker00049466 CALSI_Maker00049481 CALSI_Maker00049947 CALSI_Maker00051132

Vesicle trafficking > ER export trafficking > protein cargo receptor activities (23):
CALSI_Maker00021506, CALSI_Maker00021811, CALSI_Maker00031689, CALSI_Maker00004759, CALSI_Maker00009863, CALSI_Maker00034535, CALSI_Maker00014232, CALSI_Maker00030778, CALSI_Maker00017130, CALSI_Maker00008526, CALSI_Maker00041794, CALSI_Maker00030238, CALSI_Maker00030792, CALSI_Maker00014244, CALSI_Maker00018190, CALSI_Maker00004502, CALSI_Maker00032450, CALSI_Maker00013022, CALSI_Maker00049103, CALSI_Maker00009854, CALSI_Maker00002068, CALSI_Maker00048943, CALSI_Maker00010664

Vesicle trafficking > ER export trafficking > vesicle tethering (18):
CALSI_Maker00003415, CALSI_Maker00004985, CALSI_Maker00008574, CALSI_Maker00016211, CALSI_Maker00017144, CALSI_Maker00020104, CALSI_Maker00020379, CALSI_Maker00020382, CALSI_Maker00022836, CALSI_Maker00025384, CALSI_Maker00029118, CALSI_Maker00030678, CALSI_Maker00036201, CALSI_Maker00036207, CALSI_Maker00037426, CALSI_Maker00045263, CALSI_Maker00046574, CALSI_Maker00050320
